L-proline biosynthesis in Corynebacterium falsenii

Class: Amino-acid biosynthesis. Proteins placed by automatic annotation (unreviewed entries).

Sub-pathway: L-glutamate 5-semialdehyde from L-glutamate
Step 1 of 2: glutamate 5-kinase (EC 2.7.2.11). Genes: proB (D3M95_07090, A0A418Q708)
  L-glutamate + ATP = L-glutamyl 5-phosphate + ADP [RHEA:14877]
Step 2 of 2: glutamate-5-semialdehyde dehydrogenase (EC 1.2.1.41). Genes: proA (D3M95_07095, A0A418Q6R2)
  L-glutamate 5-semialdehyde + phosphate + NADP(+) = L-glutamyl 5-phosphate + NADPH + H(+) [RHEA:19541]

Sub-pathway: L-proline from L-glutamate 5-semialdehyde
Step 1 of 1: pyrroline-5-carboxylate reductase (EC 1.5.1.2). Genes: proC (D3M95_10510, A0A418Q4R4)
  L-proline + NAD(+) = (S)-1-pyrroline-5-carboxylate + NADH + 2 H(+) [RHEA:14105]
  L-proline + NADP(+) = (S)-1-pyrroline-5-carboxylate + NADPH + 2 H(+) [RHEA:14109]
